Glycolysis in Thioalbus denitrificans

Class: Carbohydrate degradation. Proteins placed by automatic annotation (unreviewed entries).

Sub-pathway: D-glyceraldehyde 3-phosphate and glycerone phosphate from D-glucose
Step 2 of 4: glucose-6-phosphate isomerase (EC 5.3.1.9). Genes: pgi (DFQ59_101874, A0A369CI10)
  alpha-D-glucose 6-phosphate = beta-D-fructose 6-phosphate [RHEA:11816]
Step 3 of 4: diphosphate--fructose-6-phosphate 1-phosphotransferase (EC 2.7.1.90). Genes: pfp (DFQ59_101439, A0A369CGF4)
  beta-D-fructose 6-phosphate + diphosphate = beta-D-fructose 1,6-bisphosphate + phosphate + H(+) [RHEA:13613]
Step 4 of 4: fructose-bisphosphate aldolase (EC 4.1.2.13). Genes: DFQ59_105202 (A0A369CAZ7)
  beta-D-fructose 1,6-bisphosphate = D-glyceraldehyde 3-phosphate + dihydroxyacetone phosphate [RHEA:14729]

Sub-pathway: D-glyceraldehyde 3-phosphate from glycerone phosphate
Step 1 of 1: triose-phosphate isomerase (EC 5.3.1.1). Genes: tpiA (DFQ59_10780, A0A369C6E3)
  D-glyceraldehyde 3-phosphate = dihydroxyacetone phosphate [RHEA:18585]

Sub-pathway: pyruvate from D-glyceraldehyde 3-phosphate
Step 2 of 5: phosphoglycerate kinase (EC 2.7.2.3). Genes: pgk (DFQ59_105200, A0A369CCA6)
  (2R)-3-phosphoglycerate + ATP = (2R)-3-phospho-glyceroyl phosphate + ADP [RHEA:14801]
Step 3 of 5: phosphoglycerate mutase (2,3-diphosphoglycerate-dependent) (EC 5.4.2.11); phosphoglycerate mutase (2,3-diphosphoglycerate-independent) (EC 5.4.2.12). Genes: gpmI (DFQ59_101560, A0A369CH65)
  (2R)-2-phosphoglycerate = (2R)-3-phosphoglycerate [RHEA:15901]
Step 4 of 5: phosphopyruvate hydratase (EC 4.2.1.11). Genes: eno (DFQ59_11446, A0A369BTA9)
  (2R)-2-phosphoglycerate = phosphoenolpyruvate + H2O [RHEA:10164]
Step 5 of 5: pyruvate kinase (EC 2.7.1.40). Genes: DFQ59_105201 (A0A369CCL8)
  pyruvate + ATP = phosphoenolpyruvate + ADP + H(+) [RHEA:18157]

Not placed at a step:
Other members. Genes: DFQ59_11843 (A0A369BLH5)
